Organism: Sorghum bicolor
Source: MapMan bin assignment (PLAZA 5.0)

Genes assigned to this bin (4):
LOC8064382, LOC8062181, Sobic.005G002500, LOC8057987

MapMan bin: Phytohormone action > strigolactone > biosynthesis > carotenoid cleavage dioxygenase (CCD8)
Identifier: 11.9.1.3
Parent bin: Phytohormone action > strigolactone > biosynthesis
